Organism: Oryza brachyantha
Source: MapMan bin assignment (PLAZA 5.0)

Genes assigned to this bin (1):
- OB04G21850

MapMan bin: Cell cycle organisation > mitosis and meiosis > meiotic recombination > meiotic crossover > class I interference-sensitive crossover pathway > transverse filament protein of synaptonemal complex (ZYP1/ZIP1)
Identifier: 13.3.5.5.1.3
Parent bin: Cell cycle organisation > mitosis and meiosis > meiotic recombination > meiotic crossover > class I interference-sensitive crossover pathway
